Organism: Candidatus Nanohalobia archaeon BNXNv, genome GCA_029232205.1 (Other_Archaea); 1 of 12 orthologous groups of one pathway present.

- AtpE, FoF1-type ATP synthase, membrane subunit c/Archaeal/vacuolar-type H+-ATPase, subunit K (COG0636; EC 7.1.2.2): HBNXNv_0875 (WEL23714.1, 72 aa)
  ATP + H2O + 4 H(+)(in) = ADP + phosphate + 5 H(+)(out)
Not found in this genome: AtpA (COG0056), AtpD (COG0055), AtpG (COG0224), AtpH (COG0712), AtpC (COG0355), AtpB (COG0356), AtpF (COG0711), AtpI (COG3312), AtpZ (COG5336), Atp1 (COG5756), AtpR (COG5757)

Pathway or system: FoF1-type ATP synthase.
